# Starch and sucrose metabolism - Pterocles gutturalis (yellow-throated sandgrouse)
KEGG pathway pguu00500
Organism: Pterocles gutturalis (yellow-throated sandgrouse) (Eukaryotes > Animals > Birds > other Neoaves)
Projected from a reference pathway through KEGG orthologs, so not all of it need apply to this organism.
Class: Metabolism > Carbohydrate metabolism

Glycogen degradation, glycogen => glucose-6P (module M00855, complete in this genome)
1. Starch => D-Glucose 1-phosphate. Starch + Orthophosphate <=> Amylose + D-Glucose 1-phosphate (R02111, EC 2.4.1.1). Catalysed by glycogen phosphorylase: PYGB (104466882), 104472215; glycogen debranching enzyme: AGL (104470131).
2. D-Glucose 1-phosphate <=> D-Glucose 6-phosphate (R08639, EC 5.4.2.2). Catalysed by phosphoglucomutase: PGM1 (104466525).

Glycogen biosynthesis, glucose-1P => glycogen/starch (module M00854, partly present)
1. D-Glucose 1-phosphate => UDP-glucose. UTP + D-Glucose 1-phosphate <=> Diphosphate + UDP-glucose (R00289, EC 2.7.7.9). Catalysed by UTP--glucose-1-phosphate uridylyltransferase: UGP2 (104472080).
2. UDP-glucose => Amylose. UDP-glucose + Amylose <=> UDP + Amylose (R00292, EC 2.4.1.11, 2.4.1.242). Catalysed by glycogenin: 104460914, GYG1 (104465922).
3. From the substrate of step 1: D-Glucose 1-phosphate => ADP-glucose. Reaction R00948. No gene is listed for this step.
4. ADP-glucose => Amylose. Reaction R02421. No gene is listed for this step.
5. Amylose <=> Starch (R02110, EC 2.4.1.18). Catalysed by 1,4-alpha-glucan branching enzyme: GBE1 (104469353).

Further reactions
* D-Glucose => D-Glucose 6-phosphate. ATP + D-Glucose <=> ADP + D-Glucose 6-phosphate (R00299, EC 2.7.1.1). Catalysed by hexokinase: 104467197, HKDC1 (104467602), 104470468.
* D-Glucose 6-phosphate => D-Glucose. D-Glucose 6-phosphate + H2O <=> D-Glucose + Orthophosphate (R00303, EC 3.1.3.9). Catalysed by glucose-6-phosphatase: G6PC2 (104457739).
* D-Glucose 6-phosphate <=> D-Fructose 6-phosphate (R00771, EC 5.3.1.9). Catalysed by glucose-6-phosphate isomerase: GPI (104458464).
* D-Glucose 1-phosphate => alpha-D-Glucose 1,6-bisphosphate. 3-Phospho-D-glyceroyl phosphate + D-Glucose 1-phosphate <=> 3-Phospho-D-glycerate + alpha-D-Glucose 1,6-bisphosphate (R01660, EC 2.7.1.106). Catalysed by glucose-1,6-bisphosphate synthase: 104467579.
* Starch <=> Dextrin + Maltose (R02112, EC 3.2.1.1). Catalysed by alpha-amylase: 104458407.
* Maltose => D-Glucose. Maltose + H2O <=> 2 D-Glucose (R00028, EC 3.2.1.20). Catalysed by alpha-glucosidase: 104466736; lysosomal alpha-glucosidase: 104464835; neutral alpha-glucosidase C: GANC (104457568).
* Maltodextrin => Maltose. Maltodextrin + H2O <=> Maltose (R11262, EC 3.2.1.1). Catalysed by alpha-amylase: 104458407.
* UDP-glucose => D-Glucose 1-phosphate. UDP-glucose + H2O <=> UMP + D-Glucose 1-phosphate (R00287, EC 3.6.1.9). Catalysed by ectonucleotide pyrophosphatase/phosphodiesterase family member 1/3: ENPP3 (104462832), ENPP1 (104472345).
* Sucrose => D-Glucose + D-Fructose. Sucrose + H2O <=> D-Fructose + D-Glucose (R00801, EC 3.2.1.20). Catalysed by alpha-glucosidase: 104466736; lysosomal alpha-glucosidase: 104464835; neutral alpha-glucosidase C: GANC.
* D-Fructose => D-Fructose 6-phosphate. ATP + D-Fructose <=> ADP + D-Fructose 6-phosphate (R00760, EC 2.7.1.1). Catalysed by hexokinase: 104467197, HKDC1, 104470468.

Other genes on the map
* PGM2 (104464950): phosphoglucomutase-2 [K15779; EC 5.4.2.2, 5.4.2.7]

Modules complete in this genome
* Glycogen degradation, glycogen => glucose-6P (M00855)
